Organism: Exidia glandulosa HHB12029. Proteins placed by automatic annotation (unreviewed entries).

Sub-pathway: CDP-diacylglycerol from sn-glycerol 3-phosphate
Step 3 of 3: phosphatidate cytidylyltransferase (EC 2.7.7.41). Genes: EXIGLDRAFT_604532 (A0A165N518)
  a 1,2-diacyl-sn-glycero-3-phosphate + CTP + H(+) = a CDP-1,2-diacyl-sn-glycerol + diphosphate [RHEA:16229]

Not placed at a step:
Other members. Genes: EXIGLDRAFT_648447 (A0A165GYZ4), EXIGLDRAFT_630554 (A0A165Z841)

Pathway: CDP-diacylglycerol biosynthesis (phospholipid metabolism) in Exidia glandulosa HHB12029.
